Coenzyme metabolism > molybdenum cofactor biosynthesis > precursor Z biosynthesis > accessory protein (CNX3)
Carica papaya, MapMan bin assignment (PLAZA 5.0)

Identifier: 7.1.1.2
Parent bin: Coenzyme metabolism > molybdenum cofactor biosynthesis > precursor Z biosynthesis

Genes assigned to this bin (1):
- Cpa.g.sc46.111
